L-isoleucine biosynthesis in Chitinophaga cymbidii

Class: Amino-acid biosynthesis. Proteins placed by automatic annotation (unreviewed entries).

Sub-pathway: 2-oxobutanoate from L-threonine
Step 1 of 1: threonine ammonia-lyase (EC 4.3.1.19). Genes: ilvA (CCY01nite_27490, A0A512RLD3)
  L-threonine = 2-oxobutanoate + NH4(+) [RHEA:22108]

Sub-pathway: L-isoleucine from 2-oxobutanoate
Step 1 of 4: acetolactate synthase (EC 2.2.1.6). Genes: ilvH (CCY01nite_27470, A0A512RLA6), ilvB (CCY01nite_27460, A0A512RLB4)
  2 pyruvate + H(+) = (2S)-2-acetolactate + CO2 [RHEA:25249]
Step 3 of 4: dihydroxy-acid dehydratase (EC 4.2.1.9). Genes: ilvD (CCY01nite_27450, A0A512RL98)
  (2R,3R)-2,3-dihydroxy-3-methylpentanoate = (S)-3-methyl-2-oxopentanoate + H2O [RHEA:27694]
  (2R)-2,3-dihydroxy-3-methylbutanoate = 3-methyl-2-oxobutanoate + H2O [RHEA:24809]
Step 4 of 4: branched-chain-amino-acid transaminase (EC 2.6.1.42). Genes: ilvE_2 (CCY01nite_27440, A0A512RLA7)
  L-leucine + 2-oxoglutarate = 4-methyl-2-oxopentanoate + L-glutamate [RHEA:18321]
  L-isoleucine + 2-oxoglutarate = (S)-3-methyl-2-oxopentanoate + L-glutamate [RHEA:24801]
  L-valine + 2-oxoglutarate = 3-methyl-2-oxobutanoate + L-glutamate [RHEA:24813]
Step 4 of 4: branched-chain-amino-acid transaminase (EC 2.6.1.42). Genes: CCY01nite_24810 (A0A512RKH5)
  L-isoleucine + 2-oxoglutarate = (S)-3-methyl-2-oxopentanoate + L-glutamate [RHEA:24801]
  L-leucine + 2-oxoglutarate = 4-methyl-2-oxopentanoate + L-glutamate [RHEA:18321]
  L-valine + 2-oxoglutarate = 3-methyl-2-oxobutanoate + L-glutamate [RHEA:24813]

Not placed at a step:
Other members. Genes: CCY01nite_27480 (A0A512RLA1)
